Purine nucleoside salvage in Mediterraneibacter butyricigenes

Class: Purine metabolism. Proteins placed by automatic annotation (unreviewed entries).

Member: purine-nucleoside phosphorylase (EC 2.4.2.1). Genes: pnp_2 (KGMB01110_02270, A0A391NXJ6)
  a purine 2'-deoxy-D-ribonucleoside + phosphate = a purine nucleobase + 2-deoxy-alpha-D-ribose 1-phosphate [RHEA:36431]
